Translation factors in Nocardia brasiliensis ATCC 700358 HUJEG-1

Genome GCF_000250675.2 (Actinomycetota); 11 of 21 orthologous groups present.

- TufA, Translation elongation factor EF-Tu, a GTPase (COG0050): O3I_RS35505 (WP_014987869.1, 392 aa), O3I_RS38330 (WP_014988437.1, 396 aa)
- Pth, Peptidyl-tRNA hydrolase (COG0193; EC 3.1.1.29): O3I_RS37165 (WP_014988202.1, 193 aa)
  an N-acyl-L-alpha-aminoacyl-tRNA + H2O = an N-acyl-L-amino acid + a tRNA + H(+)
- PrfA, Protein chain release factor RF1 (COG0216): O3I_RS06300 (WP_014982061.1, 356 aa)
- Efp, Translation elongation factor P (EF-P)/translation initiation factor 5A (eIF-5A) (COG0231): O3I_RS28525 (WP_014986478.1, 187 aa)
- Tsf, Translation elongation factor EF-Ts (COG0264): O3I_RS31185 (WP_014987010.1, 274 aa)
- InfC, Translation initiation factor IF-3 (COG0290): O3I_RS13235 (WP_036560370.1, 229 aa)
- InfA, Translation initiation factor IF-1 (COG0361): O3I_RS20615 (WP_014984906.1, 77 aa)
- FusA, Translation elongation factor EF-G, a GTPase (COG0480): O3I_RS11425 (WP_041562561.1, 734 aa), O3I_RS38335 (WP_014988438.1, 700 aa)
- InfB, Translation initiation factor IF-2, a GTPase (COG0532): O3I_RS44195 (WP_081594189.1, 1000 aa)
- PrfB, Protein chain release factor PrfB (COG1186): O3I_RS34325 (WP_014987634.1, 371 aa)
- PrfC, Peptide chain release factor RF-3 (COG4108): O3I_RS37175 (WP_041563115.1, 539 aa)
Not found in this genome: SUI1 (COG0023), SUI2 (COG1093), GCD2 (COG1184), eRF1 (COG1503), GCD7 (COG1601), TIF6 (COG1976), EFB1 (COG2092), SelB (COG3276), TEF1 (COG5256), GCD11 (COG5257)
